Folate biosynthesis - Advenella mimigardefordensis
KEGG pathway amim00790
Organism: Advenella mimigardefordensis (Prokaryotes > Bacteria > Betaproteobacteria > Advenella)
Genes are placed on KEGG's reference pathway by orthology. The organism may not use every step.
Class: Metabolism > Metabolism of cofactors and vitamins

PreQ1 biosynthesis, GTP => 7-Aminomethyl-7-deazaguanine (module M00988, complete in this genome)
Step 1: GTP => Formamidopyrimidine nucleoside triphosphate. GTP + H2O <=> Formamidopyrimidine nucleoside triphosphate (R00428, EC 3.5.4.16). Catalysed by GTP cyclohydrolase IA: folE (MIM_c15280); GTP cyclohydrolase IB: folE2 (MIM_c14820).
Step 2: Formamidopyrimidine nucleoside triphosphate => 2,5-Diaminopyrimidine nucleoside triphosphate. Formamidopyrimidine nucleoside triphosphate + H2O <=> 2,5-Diaminopyrimidine nucleoside triphosphate + Formate (R05046, EC 3.5.4.16). Catalysed by GTP cyclohydrolase IA: folE; GTP cyclohydrolase IB: folE2.
Step 3: 2,5-Diaminopyrimidine nucleoside triphosphate <=> 2,5-Diamino-6-(5'-triphosphoryl-3',4'-trihydroxy-2'-oxopentyl)-amino-4-oxopyrimidine (R05048, EC 3.5.4.16). Catalysed by GTP cyclohydrolase IA: folE; GTP cyclohydrolase IB: folE2.
Step 4: 2,5-Diamino-6-(5'-triphosphoryl-3',4'-trihydroxy-2'-oxopentyl)-amino-4-oxopyrimidine => 7,8-Dihydroneopterin 3'-triphosphate. 7,8-Dihydroneopterin 3'-triphosphate + H2O <=> 2,5-Diamino-6-(5'-triphosphoryl-3',4'-trihydroxy-2'-oxopentyl)-amino-4-oxopyrimidine (R04639, EC 3.5.4.16). Catalysed by GTP cyclohydrolase IA: folE; GTP cyclohydrolase IB: folE2.
Step 5: 7,8-Dihydroneopterin 3'-triphosphate => 6-Carboxy-5,6,7,8-tetrahydropterin. 7,8-Dihydroneopterin 3'-triphosphate + H2O <=> 6-Carboxy-5,6,7,8-tetrahydropterin + Acetaldehyde + Triphosphate (R09959, EC 4.1.2.50). Catalysed by 6-pyruvoyltetrahydropterin/6-carboxytetrahydropterin synthase: queD (MIM_c13640).
Step 6: 6-Carboxy-5,6,7,8-tetrahydropterin => 7-Carboxy-7-carbaguanine. 6-Carboxy-5,6,7,8-tetrahydropterin <=> 7-Carboxy-7-carbaguanine + Ammonia (R10002, EC 4.3.99.3). Catalysed by 7-carboxy-7-deazaguanine synthase: MIM_c13650.
Step 7: 7-Carboxy-7-carbaguanine => 7-Cyano-7-carbaguanine. 2 ATP + Ammonia + 7-Carboxy-7-carbaguanine <=> 2 AMP + 2 Diphosphate + 7-Cyano-7-carbaguanine (R09978, EC 6.3.4.20). Catalysed by 7-cyano-7-deazaguanine synthase: queC (MIM_c36210).
Step 8: 7-Cyano-7-carbaguanine => 7-Aminomethyl-7-carbaguanine. 7-Aminomethyl-7-carbaguanine + 2 NADP+ <=> 7-Cyano-7-carbaguanine + 2 NADPH + 2 H+ (R07605, EC 1.7.1.13). Catalysed by 7-cyano-7-deazaguanine reductase: queF (MIM_c37010).

Molybdenum cofactor biosynthesis, GTP => molybdenum cofactor (module M00880, complete in this genome)
Step 1: GTP => (8S)-3',8-Cyclo-7,8-dihydroguanosine 5'-triphosphate. GTP + S-Adenosyl-L-methionine + Reduced acceptor <=> (8S)-3',8-Cyclo-7,8-dihydroguanosine 5'-triphosphate + 5'-Deoxyadenosine + L-Methionine + Acceptor (R09394, EC 4.1.99.22). Catalysed by GTP 3',8-cyclase: moaA (MIM_c28510).
Step 2: (8S)-3',8-Cyclo-7,8-dihydroguanosine 5'-triphosphate => Precursor Z. (8S)-3',8-Cyclo-7,8-dihydroguanosine 5'-triphosphate + H2O <=> Precursor Z + Diphosphate (R11372, EC 4.6.1.17). Catalysed by cyclic pyranopterin monophosphate synthase: moaC (MIM_c28450).
Step 3: Precursor Z => Molybdopterin. Precursor Z + 2 Thiocarboxy-[sulfur-carrier protein] <=> Molybdopterin + 2 Sulfur-carrier protein (R09395, EC 2.8.1.12). Catalysed by molybdopterin synthase catalytic subunit: moaE (MIM_c28470).
Step 4: Molybdopterin => Adenylated molybdopterin. ATP + Molybdopterin <=> Diphosphate + Adenylated molybdopterin (R09726, EC 2.7.7.75). Catalysed by molybdopterin adenylyltransferase: moaB (MIM_c28480); molybdopterin adenylyltransferase: mog (MIM_c27740).
Step 5: Adenylated molybdopterin => Molybdoenzyme molybdenum cofactor. Adenylated molybdopterin + Molybdate <=> Molybdoenzyme molybdenum cofactor + AMP + H2O (R09735, EC 2.10.1.1). Catalysed by molybdopterin molybdotransferase: moeA (MIM_c28490).

Tetrahydrofolate biosynthesis, GTP => THF (module M00126, partly present)
Step 1: GTP => Formamidopyrimidine nucleoside triphosphate. Reaction R00428 (folE, folE2), as in step 1 of module M00988.
Step 2: Formamidopyrimidine nucleoside triphosphate => 2,5-Diaminopyrimidine nucleoside triphosphate. Reaction R05046 (folE, folE2), as in step 2 of module M00988.
Step 3: 2,5-Diaminopyrimidine nucleoside triphosphate => 2,5-Diamino-6-(5'-triphosphoryl-3',4'-trihydroxy-2'-oxopentyl)-amino-4-oxopyrimidine. Reaction R05048 (folE, folE2), as in step 3 of module M00988.
Step 4: 2,5-Diamino-6-(5'-triphosphoryl-3',4'-trihydroxy-2'-oxopentyl)-amino-4-oxopyrimidine => 7,8-Dihydroneopterin 3'-triphosphate. Reaction R04639 (folE, folE2), as in step 4 of module M00988.
Step 5: 7,8-Dihydroneopterin 3'-triphosphate => Dihydroneopterin phosphate. Reaction R04638. No gene is listed for this step.
Step 6: Dihydroneopterin phosphate => 7,8-Dihydroneopterin. Reaction R04621. No gene is listed for this step.
Step 7: 7,8-Dihydroneopterin => 6-(Hydroxymethyl)-7,8-dihydropterin. 7,8-Dihydroneopterin <=> Glycolaldehyde + 6-(Hydroxymethyl)-7,8-dihydropterin (R03504, EC 4.1.2.25). Catalysed by 7,8-dihydroneopterin aldolase/epimerase/oxygenase: folB (MIM_c36990).
Step 8: 6-(Hydroxymethyl)-7,8-dihydropterin => 6-Hydroxymethyl-7,8-dihydropterin diphosphate. ATP + 6-(Hydroxymethyl)-7,8-dihydropterin <=> AMP + 6-Hydroxymethyl-7,8-dihydropterin diphosphate (R03503, EC 2.7.6.3). Catalysed by 2-amino-4-hydroxy-6-hydroxymethyldihydropteridine diphosphokinase: folK (MIM_c26370).
Step 9: From the product of step 7: 6-(Hydroxymethyl)-7,8-dihydropterin => Dihydropteroate. 6-(Hydroxymethyl)-7,8-dihydropterin + 4-Aminobenzoate <=> Dihydropteroate + H2O (R03066, EC 2.5.1.15). Catalysed by dihydropteroate synthase: folP (MIM_c25990).
Step 10: From the product of step 8: 6-Hydroxymethyl-7,8-dihydropterin diphosphate => Dihydropteroate. 6-Hydroxymethyl-7,8-dihydropterin diphosphate + 4-Aminobenzoate <=> Diphosphate + Dihydropteroate (R03067, EC 2.5.1.15). Catalysed by dihydropteroate synthase: folP.
Step 11: Dihydropteroate => Dihydrofolate. ATP + Dihydropteroate + L-Glutamate <=> ADP + Orthophosphate + Dihydrofolate (R02237, EC 6.3.2.12, 6.3.2.17). Catalysed by dihydrofolate synthase / folylpolyglutamate synthase: folC (MIM_c19230).
Step 12: Dihydrofolate <=> Tetrahydrofolate. Tetrahydrofolate + NAD+ <=> Dihydrofolate + NADH + H+ (R00936, EC 1.5.1.3). Catalysed by dihydrofolate reductase: folA (MIM_c32650). Alternatively: Tetrahydrofolate + NADP+ <=> Dihydrofolate + NADPH + H+ (R00939, EC 1.5.1.3). Catalysed by dihydrofolate reductase: folA.

Further reactions
- GTP => 2,5-Diamino-6-(5-phospho-D-ribosylamino)pyrimidin-4(3H)-one. GTP + 4 H2O <=> Formate + 2,5-Diamino-6-(5-phospho-D-ribosylamino)pyrimidin-4(3H)-one + 2 Orthophosphate (R00425, EC 3.5.4.25). Catalysed by 3,4-dihydroxy 2-butanone 4-phosphate synthase / GTP cyclohydrolase II: ribBA (MIM_c32130).
- 7,8-Dihydroneopterin 3'-triphosphate => 6-Pyruvoyltetrahydropterin. 7,8-Dihydroneopterin 3'-triphosphate <=> 6-Pyruvoyltetrahydropterin + Triphosphate (R04286, EC 4.2.3.12). Catalysed by 6-pyruvoyltetrahydropterin/6-carboxytetrahydropterin synthase: queD.
- 7,8-Dihydroneopterin => 7,8-Dihydroxanthopterin. 7,8-Dihydroneopterin + Oxygen <=> 7,8-Dihydroxanthopterin + Formate + Glycolaldehyde (R11037, EC 1.13.11.81). Catalysed by 7,8-dihydroneopterin aldolase/epimerase/oxygenase: folB.
- 7,8-Dihydroneopterin <=> 7,8-Dihydromonapterin (R11073, EC 5.1.99.8). Catalysed by 7,8-dihydroneopterin aldolase/epimerase/oxygenase: folB.
- Dihydrofolate <=> Folate. Dihydrofolate + NAD+ <=> Folate + NADH + H+ (R02235, EC 1.5.1.3). Catalysed by dihydrofolate reductase: folA.
- Folate => Tetrahydrofolate. Tetrahydrofolate + 2 NAD+ <=> Folate + 2 NADH + 2 H+ (R00937, EC 1.5.1.3). Catalysed by dihydrofolate reductase: folA.
- Tetrahydrofolate <=> THF-L-glutamate. ATP + Tetrahydrofolate + L-Glutamate <=> ADP + Orthophosphate + THF-L-glutamate (R00942, EC 6.3.2.17). Catalysed by dihydrofolate synthase / folylpolyglutamate synthase: folC.
- Folate => Tetrahydrofolate. Tetrahydrofolate + 2 NADP+ <=> Folate + 2 NADPH + 2 H+ (R00940, EC 1.5.1.3). Catalysed by dihydrofolate reductase: folA.
- Dihydrofolate <=> Folate. Dihydrofolate + NADP+ <=> Folate + NADPH + H+ (R02236, EC 1.5.1.3). Catalysed by dihydrofolate reductase: folA.
- Tetrahydrobiopterin => 4a-Hydroxytetrahydrobiopterin. L-Phenylalanine + Tetrahydrobiopterin + Oxygen <=> L-Tyrosine + 4a-Hydroxytetrahydrobiopterin (R07211, EC 1.14.16.1). Catalysed by phenylalanine-4-hydroxylase: phhA (MIM_c10430).
- 4a-Hydroxytetrahydrobiopterin => Dihydrobiopterin. 4a-Hydroxytetrahydrobiopterin <=> Dihydrobiopterin + H2O (R04734, EC 4.2.1.96). Catalysed by 4a-hydroxytetrahydrobiopterin dehydratase: MIM_c10420.
- 7,8-Dihydrobiopterin => Tetrahydrobiopterin. Tetrahydrobiopterin + NADP+ <=> 7,8-Dihydrobiopterin + NADPH + H+ (R11765, EC 1.5.1.3). Catalysed by dihydrofolate reductase: folA.
- Molybdoenzyme molybdenum cofactor => Guanylyl molybdenum cofactor. Molybdoenzyme molybdenum cofactor + GTP <=> Guanylyl molybdenum cofactor + Diphosphate (R11581, EC 2.7.7.77). Catalysed by molybdenum cofactor guanylyltransferase: mobA (MIM_c28500).
- Molybdoenzyme molybdenum cofactor => Cytidylyl molybdenum cofactor. Molybdoenzyme molybdenum cofactor + CTP <=> Cytidylyl molybdenum cofactor + Diphosphate (R11582, EC 2.7.7.76). Catalysed by molybdenum cofactor cytidylyltransferase: MIM_c02310.
- Chorismate => 4-Amino-4-deoxychorismate. Chorismate + L-Glutamine <=> 4-Amino-4-deoxychorismate + L-Glutamate (R01716, EC 2.6.1.85). Catalysed by para-aminobenzoate synthetase / 4-amino-4-deoxychorismate lyase: pabB (MIM_c30110).
- 4-Amino-4-deoxychorismate => 4-Aminobenzoate. 4-Amino-4-deoxychorismate <=> 4-Aminobenzoate + Pyruvate (R05553, EC 4.1.3.38). Catalysed by para-aminobenzoate synthetase / 4-amino-4-deoxychorismate lyase: pabB.
- THF-polyglutamate <=> THF-polyglutamate. ATP + THF-polyglutamate(n) + L-Glutamate <=> ADP + Orthophosphate + THF-polyglutamate(n+1) (R04241, EC 6.3.2.17). Catalysed by dihydrofolate synthase / folylpolyglutamate synthase: folC.

Modules complete in this genome
- Molybdenum cofactor biosynthesis, GTP => molybdenum cofactor (M00880)
- PreQ1 biosynthesis, GTP => 7-Aminomethyl-7-deazaguanine (M00988)
